# O-Antigen nucleotide sugar biosynthesis - Truepera radiovictrix
KEGG pathway tra00541
Organism: Truepera radiovictrix (Prokaryotes > Bacteria > Deinococcota > Truepera)
Projected from a reference pathway through KEGG orthologs, so not all of it need apply to this organism.
Class: Metabolism > Glycan biosynthesis and metabolism

## dTDP-L-Rha biosynthesis, Glc-1P => dTDP-L-Rha (module M00793, complete in this genome)
1. D-Glucose 1-phosphate => dTDP-glucose. dTTP + D-Glucose 1-phosphate <=> Diphosphate + dTDP-glucose (R02328, EC 2.7.7.24). Catalysed by glucose-1-phosphate thymidylyltransferase: Trad_2865.
2. dTDP-glucose => dTDP-4-oxo-6-deoxy-D-glucose. dTDP-glucose <=> dTDP-4-oxo-6-deoxy-D-glucose + H2O (R06513, EC 4.2.1.46). Catalysed by dTDP-glucose 4,6-dehydratase: Trad_2869.
3. dTDP-4-oxo-6-deoxy-D-glucose <=> dTDP-4-dehydro-beta-L-rhamnose (R06514, EC 5.1.3.13). Catalysed by dTDP-4-dehydrorhamnose 3,5-epimerase: Trad_2868.
4. dTDP-4-dehydro-beta-L-rhamnose => dTDP-L-rhamnose. dTDP-L-rhamnose + NADP+ <=> dTDP-4-dehydro-beta-L-rhamnose + NADPH + H+ (R02777, EC 1.1.1.133). Catalysed by dTDP-4-dehydrorhamnose reductase: Trad_2867.

## GDP-D-Rha biosynthesis, GDP-Man => GDP-D-Rha (module M01018, complete in this genome)
1. GDP-mannose => GDP-4-dehydro-6-deoxy-D-mannose. GDP-mannose <=> GDP-4-dehydro-6-deoxy-D-mannose + H2O (R00888, EC 4.2.1.47). Catalysed by GDPmannose 4,6-dehydratase: Trad_2860.
2. GDP-4-dehydro-6-deoxy-D-mannose => GDP-6-deoxy-D-mannose. GDP-6-deoxy-D-mannose + NAD+ <=> GDP-4-dehydro-6-deoxy-D-mannose + NADH + H+ (R03397, EC 1.1.1.281). Catalysed by GDP-4-dehydro-6-deoxy-D-mannose reductase: Trad_2861. Alternatively: GDP-6-deoxy-D-mannose + NADP+ <=> GDP-4-dehydro-6-deoxy-D-mannose + NADPH + H+ (R03399, EC 1.1.1.281). Catalysed by GDP-4-dehydro-6-deoxy-D-mannose reductase: Trad_2861.

## UDP-GalNAcA biosynthesis, UDP-GlcNAc => UDP-GalNAcA (module M01036, partly present)
1. UDP-N-acetyl-alpha-D-glucosamine => UDP-N-acetyl-2-amino-2-deoxy-D-glucuronate. Reaction R00421. No gene is listed for this step.
2. UDP-N-acetyl-2-amino-2-deoxy-D-glucuronate <=> UDP-N-acetyl-D-galactosaminuronic acid (R08706, EC 5.1.3.45). Catalysed by UDP-N-acetylglucosamine/UDP-N-acetyl-alpha-D-glucosaminouronate 4-epimerase: Trad_0292.
3. From the substrate of step 1: UDP-N-acetyl-alpha-D-glucosamine <=> UDP-N-acetyl-D-galactosamine (R00418, EC 5.1.3.7). Catalysed by UDP-N-acetylglucosamine/UDP-N-acetyl-alpha-D-glucosaminouronate 4-epimerase: Trad_0292.
4. UDP-N-acetyl-D-galactosamine => UDP-N-acetyl-D-galactosaminuronic acid. Reaction R06894. No gene is listed for this step.

## Further reactions
* UDP-glucose => UDP-glucuronate. UDP-glucose + H2O + 2 NAD+ <=> UDP-glucuronate + 2 NADH + 2 H+ (R00286, EC 1.1.1.22). Catalysed by UDPglucose 6-dehydrogenase: Trad_2856.
* UDP-N-acetyl-2-amino-2-deoxy-D-glucuronate => UDP-2-acetamido-2-deoxy-alpha-D-ribo-hex-3-uluronate. UDP-N-acetyl-2-amino-2-deoxy-D-glucuronate + NAD+ <=> UDP-2-acetamido-2-deoxy-alpha-D-ribo-hex-3-uluronate + NADH + H+ (R10140, EC 1.1.1.335). Catalysed by UDP-N-acetyl-2-amino-2-deoxyglucuronate dehydrogenase: Trad_1846.
* D-glycero-alpha-D-manno-Heptose 7-phosphate => D-glycero-alpha-D-manno-Heptose 1,7-bisphosphate. D-glycero-alpha-D-manno-Heptose 7-phosphate + ATP <=> D-glycero-alpha-D-manno-Heptose 1,7-bisphosphate + ADP (R09770, EC 2.7.1.168). Catalysed by D-glycero-alpha-D-manno-heptose-7-phosphate kinase: Trad_1639.
* UDP-N-acetyl-alpha-D-glucosamine <=> UDP-N-acetyl-D-mannosamine (R00420, EC 5.1.3.14). Catalysed by UDP-N-acetylglucosamine 2-epimerase (non-hydrolysing): Trad_0684.
* D-Mannose 1-phosphate <=> GDP-mannose. GTP + D-Mannose 1-phosphate <=> Diphosphate + GDP-mannose (R00885, EC 2.7.7.13). Catalysed by mannose-1-phosphate guanylyltransferase: Trad_2871.
* N-Acetyl-alpha-D-glucosamine 1-phosphate => UDP-N-acetyl-alpha-D-glucosamine. UTP + N-Acetyl-alpha-D-glucosamine 1-phosphate <=> Diphosphate + UDP-N-acetyl-alpha-D-glucosamine (R00416, EC 2.7.7.23). Catalysed by UDP-N-acetylglucosamine/UDP-N-acetylgalactosamine diphosphorylase: Trad_0907; bifunctional UDP-N-acetylglucosamine pyrophosphorylase / glucosamine-1-phosphate N-acetyltransferase: Trad_1263.

## Modules complete in this genome
* dTDP-L-Rha biosynthesis, Glc-1P => dTDP-L-Rha (M00793)
* GDP-D-Rha biosynthesis, GDP-Man => GDP-D-Rha (M01018)
